Organism: Thioalkalivibrio paradoxus ARh 1. Proteins placed by automatic annotation (unreviewed entries).

Sub-pathway: L-homoserine from L-aspartate
Step 1 of 3: aspartate kinase (EC 2.7.2.4). Genes: THITH_09375 (W0DII4)
  L-aspartate + ATP = 4-phospho-L-aspartate + ADP [RHEA:23776]
Step 2 of 3: aspartate-semialdehyde dehydrogenase (EC 1.2.1.11). Genes: asd (THITH_10785, W0DP63)
  L-aspartate 4-semialdehyde + phosphate + NADP(+) = 4-phospho-L-aspartate + NADPH + H(+) [RHEA:24284]
Step 3 of 3: homoserine dehydrogenase (EC 1.1.1.3). Genes: THITH_04840 (W0DL34)
  L-homoserine + NAD(+) = L-aspartate 4-semialdehyde + NADH + H(+) [RHEA:15757]

Sub-pathway: O-succinyl-L-homoserine from L-homoserine
Step 1 of 1: homoserine O-succinyltransferase (EC 2.3.1.46). Genes: metAS (THITH_01295, W0DER6)
  L-homoserine + succinyl-CoA = O-succinyl-L-homoserine + CoA [RHEA:22008]

Sub-pathway: L-homocysteine from O-succinyl-L-homoserine
Step 1 of 1. Genes: metZ (THITH_03910, W0DKX9)
  O-succinyl-L-homoserine + hydrogen sulfide = L-homocysteine + succinate [RHEA:27826]

Sub-pathway: L-methionine from L-homocysteine (MetE route)
Step 1 of 1: 5-methyltetrahydropteroyltriglutamate--homocysteine S-methyltransferase (EC 2.1.1.14). Genes: metE (THITH_12430, W0DJZ6)
  5-methyltetrahydropteroyltri-L-glutamate + L-homocysteine = tetrahydropteroyltri-L-glutamate + L-methionine [RHEA:21196]

Sub-pathway: L-methionine from L-homocysteine (MetH route)
Step 1 of 1: methionine synthase (EC 2.1.1.13). Genes: metH (THITH_16310, W0DLX6)
  (6S)-5-methyl-5,6,7,8-tetrahydrofolate + L-homocysteine = (6S)-5,6,7,8-tetrahydrofolate + L-methionine [RHEA:11172]

Pathway: L-methionine biosynthesis via de novo pathway (amino-acid biosynthesis) in Thioalkalivibrio paradoxus ARh 1.
